A KEGG organism pathway
Organism: Bradyrhizobium vignae (Prokaryotes > Bacteria > Alphaproteobacteria > Bradyrhizobium)
The steps and any description are KEGG's general ones. This genome's genes are matched to them by orthology.

## Reactions
L-Tryptophan => L-Formylkynurenine. L-Tryptophan + Oxygen <=> L-Formylkynurenine (R00678, EC 1.13.11.11). Catalysed by tryptophan 2,3-dioxygenase: kynA (BRAD3257_4845).
L-Formylkynurenine => L-Kynurenine. L-Formylkynurenine + H2O <=> Formate + L-Kynurenine (R01959, EC 3.5.1.9). Catalysed by arylformamidase: BRAD3257_4846.
3-Hydroxy-L-kynurenine => 3-Hydroxyanthranilate. 3-Hydroxy-L-kynurenine + H2O <=> 3-Hydroxyanthranilate + L-Alanine (R02668, EC 3.7.1.3). Catalysed by kynureninase: kynU (BRAD3257_4844).
5-Hydroxy-L-tryptophan => Serotonin. 5-Hydroxy-L-tryptophan <=> Serotonin + CO2 (R02701, EC 4.1.1.28). Catalysed by aromatic-L-amino-acid/L-tryptophan decarboxylase: BRAD3257_3267.
L-Tryptophan => Tryptamine. L-Tryptophan <=> Tryptamine + CO2 (R00685, EC 4.1.1.105, 4.1.1.28). Catalysed by aromatic-L-amino-acid/L-tryptophan decarboxylase: BRAD3257_3267.
3-Hydroxyanthranilate => Cinnavalininate. 2 3-Hydroxyanthranilate + 4 Oxygen <=> Cinnavalininate + 2 Superoxide + 2 Hydrogen peroxide + 2 H+ (R02670, EC 1.11.1.21). Catalysed by catalase-peroxidase: katG (BRAD3257_0053).
Indole-3-acetaldehyde => Indole-3-acetate. Indole-3-acetaldehyde + NAD+ + H2O <=> Indole-3-acetate + NADH + H+ (R02678, EC 1.2.1.3). Catalysed by aldehyde dehydrogenase (NAD+): dhaS (BRAD3257_1044), ald (BRAD3257_1793), puuC (BRAD3257_2293), ald (BRAD3257_2370), dhaS (BRAD3257_2382), ald (BRAD3257_4950), ald (BRAD3257_5891).
(Indol-3-yl)acetamide => Indole-3-acetate. (Indol-3-yl)acetamide + H2O <=> Indole-3-acetate + Ammonia (R03096, EC 3.5.1.4). Catalysed by amidase: amiD (BRAD3257_7399), amiE (BRAD3257_8757), bam (BRAD3257_0534), BRAD3257_1356, bam (BRAD3257_2522), BRAD3257_4731, BRAD3257_5323, BRAD3257_5787.
3-Indoleacetonitrile => (Indol-3-yl)acetamide. (Indol-3-yl)acetamide <=> 3-Indoleacetonitrile + H2O (R04020, EC 4.2.1.84). Catalysed by nitrile hydratase subunit alpha: nthA (BRAD3257_4517); nitrile hydratase subunit beta: BRAD3257_4518.
L-Formylkynurenine => Formylanthranilate. L-Formylkynurenine + H2O <=> Formylanthranilate + L-Alanine (R03936, EC 3.7.1.3). Catalysed by kynureninase: kynU.
Formylanthranilate => Anthranilate. Formylanthranilate + H2O <=> Formate + Anthranilate (R00988, EC 3.5.1.9). Catalysed by arylformamidase: BRAD3257_4846.
L-Kynurenine => Anthranilate. L-Kynurenine + H2O <=> Anthranilate + L-Alanine (R00987, EC 3.7.1.3). Catalysed by kynureninase: kynU.
3-Hydroxykynurenamine => 4,8-Dihydroxyquinoline. 3-Hydroxykynurenamine + Oxygen <=> 4,8-Dihydroxyquinoline + Ammonia + Hydrogen peroxide (R04907, EC 1.4.3.4). Catalysed by monoamine oxidase: BRAD3257_0299.
2-Oxoadipate => Glutaryl-CoA. 2-Oxoadipate + CoA + NAD+ <=> Glutaryl-CoA + CO2 + NADH + H+ (R01933, EC 1.2.1.-). Catalysed by dihydrolipoyl dehydrogenase: lpd (BRAD3257_0397), lpdV (BRAD3257_2374), lpdA (BRAD3257_4263); 2-oxoglutarate dehydrogenase E2 component (dihydrolipoamide succinyltransferase): sucB (BRAD3257_0395).
Glutaryl-CoA => Crotonoyl-CoA. Glutaryl-CoA + Electron-transferring flavoprotein <=> Crotonoyl-CoA + Reduced electron-transferring flavoprotein + CO2 (R02488, EC 1.3.8.6). Catalysed by glutaryl-CoA dehydrogenase: gcdH (BRAD3257_6407).
Crotonoyl-CoA => (S)-3-Hydroxybutanoyl-CoA. (S)-3-Hydroxybutanoyl-CoA <=> Crotonoyl-CoA + H2O (R03026, EC 4.2.1.17). Catalysed by enoyl-CoA hydratase: fadB (BRAD3257_5673); 3-hydroxyacyl-CoA dehydrogenase / enoyl-CoA hydratase / 3-hydroxybutyryl-CoA epimerase: BRAD3257_6631, fadB (BRAD3257_0767).
(S)-3-Hydroxybutanoyl-CoA => Acetoacetyl-CoA. (S)-3-Hydroxybutanoyl-CoA + NAD+ <=> Acetoacetyl-CoA + NADH + H+ (R01975, EC 1.1.1.35). Catalysed by 3-hydroxyacyl-CoA dehydrogenase / enoyl-CoA hydratase / 3-hydroxybutyryl-CoA epimerase: BRAD3257_6631, fadB.
Acetoacetyl-CoA => Acetyl-CoA. 2 Acetyl-CoA <=> CoA + Acetoacetyl-CoA (R00238, EC 2.3.1.9). Catalysed by acetyl-CoA C-acetyltransferase: BRAD3257_6632, fadA (BRAD3257_6730), fadA (BRAD3257_7385), fadA (BRAD3257_8237), atoB (BRAD3257_0550), fadA (BRAD3257_0766), BRAD3257_0953, fadA (BRAD3257_1256), phbA (BRAD3257_1844), fadA (BRAD3257_1859), fadA (BRAD3257_2971), BRAD3257_3755, phbA (BRAD3257_5105), BRAD3257_5124, BRAD3257_5767.
5-Hydroxy-N-formylkynurenine => 5-Hydroxykynurenine. 5-Hydroxy-N-formylkynurenine + H2O <=> 5-Hydroxykynurenine + Formate (R04911, EC 3.5.1.9). Catalysed by arylformamidase: BRAD3257_4846.
5-Hydroxykynurenine => 5-Hydroxykynurenamine. 5-Hydroxykynurenamine + CO2 <=> 5-Hydroxykynurenine (R04909, EC 4.1.1.28). Catalysed by aromatic-L-amino-acid/L-tryptophan decarboxylase: BRAD3257_3267.
5-Hydroxykynurenamine => 4,6-Dihydroxyquinoline. 5-Hydroxykynurenamine + H2O + Oxygen <=> 4,6-Dihydroxyquinoline + Ammonia + Hydrogen peroxide + H2O (R04908, EC 1.4.3.4). Catalysed by monoamine oxidase: BRAD3257_0299.
Serotonin => 5-Hydroxyindoleacetaldehyde. Serotonin + H2O + Oxygen <=> 5-Hydroxyindoleacetaldehyde + Ammonia + Hydrogen peroxide (R02908, EC 1.4.3.4). Catalysed by monoamine oxidase: BRAD3257_0299.
5-Hydroxyindoleacetaldehyde => 5-Hydroxyindoleacetate. 5-Hydroxyindoleacetaldehyde + NAD+ + H2O <=> 5-Hydroxyindoleacetate + H+ + NADH (R04903, EC 1.2.1.3). Catalysed by aldehyde dehydrogenase (NAD+): dhaS, ald, puuC.
Melatonin => 6-Hydroxymelatonin. Melatonin + [Reduced NADPH---hemoprotein reductase] + Oxygen <=> 6-Hydroxymelatonin + [Oxidized NADPH---hemoprotein reductase] + H2O (R03629, EC 1.14.14.1). Catalysed by cytochrome P450 / NADPH-cytochrome P450 reductase: cypD (BRAD3257_5827).
Tryptamine => Indole-3-acetaldehyde. Tryptamine + H2O + Oxygen <=> Indole-3-acetaldehyde + Ammonia + Hydrogen peroxide (R02173, EC 1.4.3.4). Catalysed by monoamine oxidase: BRAD3257_0299.

This pathway is Tryptophan metabolism - Bradyrhizobium vignae.
KEGG pathway bvz00380
Class: Metabolism > Amino acid metabolism
